A KEGG organism pathway
Organism: Amycolatopsis mediterranei S699 (Prokaryotes > Bacteria > Actinomycetota > Amycolatopsis)
Projected from a reference pathway through KEGG orthologs, so not all of it need apply to this organism.

## Genes
  rocF (AMES_1749): arginase [K01476; EC 3.5.3.1]
  speC (AMES_5469): ornithine decarboxylase [K01581; EC 4.1.1.17]
  speC (AMES_5090): ornithine decarboxylase [K01581; EC 4.1.1.17]

The pathway described above: Efferocytosis - Amycolatopsis mediterranei S699
KEGG pathway amm04148
Class: Cellular Processes > Transport and catabolism
